Amino Acid Metabolism in Actinoplanes globisporus DSM 43857
Subsystem of EMBL GEMs Actinoplanes globisporus DSM 43857, a genome-scale metabolic model of Actinoplanes globisporus DSM 43857. It holds 5 reactions and 8 genes.
The model file names no subsystems; reactions are grouped by the subsystem or pathway that their identifiers have in BiGG, VMH, KEGG or MetaCyc, so a group may be only a fragment of its pathway.

reaction | equation | compartment | EC | gene rule | PMID
L-alanine dehydrogenase | L-Alanine + H2O + NAD+ -> H+ + NADH + Ammonium + Pyruvate | cytosol | 1.4.1.1 | WP_020510244.1 | -
Phenylacetate-CoA ligase (hydroxyphenylacetate) | ATP + CoA + 4-Hydroxyphenylacetate -> AMP + Diphosphate + 4 Hydroxyphenylacetyl CoA C29H42N7O18P3S | cytosol | 6.2.1.- | WP_020511015.1 | -
Pyridoxal-5-phosphate synthase | Glyceraldehyde 3-phosphate + L-Glutamine + Alpha-D-Ribose 5-phosphate -> L-Glutamate + H+ + 3 H2O + Phosphate + Pyridoxal 5'-phosphate | cytosol | - | WP_026206917.1 and WP_026206918.1 | -
Ornithine transacetylase | N2-Acetyl-L-ornithine + L-Glutamate <-> N-Acetyl-L-glutamate + Ornithine | cytosol | 2.3.1.35 | WP_020512850.1 or WP_020517495.1 | -
PUTA3 | L-Glutamate 5-semialdehyde + H2O + NAD+ -> L-Glutamate + 2 H+ + NADH | cytosol | 1.2.1.88 | WP_020511876.1 or WP_026207090.1 | -

Genes: WP_020510244.1, WP_020512850.1, WP_020517495.1, WP_020511015.1, WP_026206917.1, WP_026206918.1, WP_020511876.1, WP_026207090.1